Organism: Sphingomonas oleivorans. Proteins placed by automatic annotation (unreviewed entries).

Member: ethanolamine ammonia-lyase (EC 4.3.1.7). Genes: eutC (CLG96_03635, A0A2T5G238), eutB (CLG96_03640, A0A2T5G255)
  ethanolamine = acetaldehyde + NH4(+) [RHEA:15313]

Pathway: ethanolamine degradation (amine and polyamine degradation) in Sphingomonas oleivorans.
